L-lysine biosynthesis via AAA pathway in Lobosporangium transversale

Class: Amino-acid biosynthesis. Proteins placed by automatic annotation (unreviewed entries).

Sub-pathway: L-alpha-aminoadipate from 2-oxoglutarate
Step 1 of 5: homocitrate synthase (EC 2.3.3.14). Genes: BCR41DRAFT_332038 (A0A1Y2GYM1)
  acetyl-CoA + 2-oxoglutarate + H2O = (2R)-homocitrate + CoA + H(+) [RHEA:12929]
Step 3 of 5: homoaconitate hydratase (EC 4.2.1.36). Genes: BCR41DRAFT_377376 (A0A1Y2GSB7)
  (2R,3S)-homoisocitrate = cis-homoaconitate + H2O [RHEA:15485]

Sub-pathway: L-lysine from L-alpha-aminoadipate (fungal route)
Step 1 of 3: L-aminoadipate-semialdehyde dehydrogenase (EC 1.2.1.31); L-2-aminoadipate reductase (EC 1.2.1.95). Genes: BCR41DRAFT_342811 (A0A1Y2G714)
  (S)-2-amino-6-oxohexanoate + NAD(+) + H2O = L-2-aminoadipate + NADH + 2 H(+) [RHEA:12308]
  (S)-2-amino-6-oxohexanoate + AMP + diphosphate + NADP(+) = L-2-aminoadipate + NADPH + ATP + H(+) [RHEA:46936]
  (S)-2-amino-6-oxohexanoate + NADP(+) + H2O = L-2-aminoadipate + NADPH + 2 H(+) [RHEA:12304]
Step 3 of 3: saccharopine dehydrogenase (NAD(+), L-lysine-forming) (EC 1.5.1.7). Genes: BCR41DRAFT_325693 (A0A1Y2GF02)
  L-saccharopine + NAD(+) + H2O = L-lysine + 2-oxoglutarate + NADH + H(+) [RHEA:12440]
